Methionine biosynthesis in Hymenobacter swuensis DY53

Genome GCF_000576555.1 (Bacteroidota); 7 of 10 orthologous groups present.

- ThrA, Homoserine dehydrogenase (COG0460; EC 1.1.1.3): HSW_RS01545 (WP_044000549.1, 812 aa), HSW_RS19330 (WP_052346633.1, 422 aa)
- MetC, Cystathionine gamma-synthase (COG0626; EC 2.5.1.48): HSW_RS04985 (WP_052346776.1, 373 aa), HSW_RS17410 (WP_044003014.1, 379 aa)
- MET2, Homoserine O-acetyltransferase (COG2021; EC 2.3.1.31): HSW_RS19325 (WP_052346632.1, 345 aa)
- MET17, O-acetylhomoserine sulfhydrylase (COG2873; EC 2.5.1.49): HSW_RS19320 (WP_044003356.1, 460 aa)
- MetH1, Methionine synthase I (cobalamin-dependent), methyltransferase domain (COG0646; EC 2.1.1.13): HSW_RS20920 (WP_052346707.1, 1242 aa)
- MetH2, Methionine synthase I, cobalamin-binding domain (COG1410; EC 2.1.1.13): HSW_RS20920 (WP_052346707.1, 1242 aa)
- MetK, S-adenosylmethionine synthetase (COG0192; EC 2.5.1.6): HSW_RS19195 (WP_044003327.1, 420 aa)
Not found in this genome: MetA (COG1897), MetE (COG0620), MetK2 (COG1812)
